Sulfur metabolism - Apis cerana (Asiatic honeybee)
KEGG pathway acer00920
Organism: Apis cerana (Asiatic honeybee) (Eukaryotes > Animals > Insects > Hymenoptera)
Projected from a reference pathway through KEGG orthologs, so not all of it need apply to this organism.
Class: Metabolism > Energy metabolism

Reactions:
- Sulfate <=> Adenylyl sulfate. ATP + Sulfate <=> Diphosphate + Adenylyl sulfate (R00529, EC 2.7.7.4). Catalysed by 3'-phosphoadenosine 5'-phosphosulfate synthase: Papss (108002203), 107996504.
- Adenylyl sulfate => 3'-Phosphoadenylyl sulfate. ATP + Adenylyl sulfate <=> ADP + 3'-Phosphoadenylyl sulfate (R00509, EC 2.7.1.25). Catalysed by 3'-phosphoadenosine 5'-phosphosulfate synthase: Papss, 107996504.
- 3'-Phosphoadenylyl sulfate => Adenylyl sulfate. 3'-Phosphoadenylyl sulfate + H2O <=> Adenylyl sulfate + Orthophosphate (R00508, EC 3.1.3.7). Catalysed by 3'(2'), 5'-bisphosphate nucleotidase: 107994414; Golgi-resident PAP phosphatase: 108001819.
- Sulfite => Sulfate. Sulfite + Oxygen + H2O <=> Sulfate + Hydrogen peroxide (R00533, EC 1.8.3.1). Catalysed by sulfite oxidase: shop (107998020).
- Hydrogen sulfide => S-Sulfanylglutathione. Hydrogen sulfide + Glutathione + Quinone <=> S-Sulfanylglutathione + Hydroquinone (R11929, EC 1.8.5.8). Catalysed by eukaryotic sulfide quinone oxidoreductase: Sqor (108004428).
- S-Sulfanylglutathione => Sulfite. S-Sulfanylglutathione + Oxygen + H2O <=> Glutathione + Sulfite (R08678, EC 1.13.11.18). Catalysed by sulfur dioxygenase: 107994512, sprt (107995393).
- Methanethiol => Hydrogen sulfide. Methanethiol + Oxygen + H2O <=> Hydrogen sulfide + Formaldehyde + Hydrogen peroxide (R01851, EC 1.8.3.4). Catalysed by methanethiol oxidase: 107992564.
